MapMan bin: Vesicle trafficking > ER export trafficking
Species: Citrus clementina
Database: MapMan bin assignment (PLAZA 5.0)
Identifier: 22.1
Parent bin: Vesicle trafficking
Child terms with annotated genes: Vesicle trafficking > ER export trafficking > Coat protein II (COPII) coatomer machinery (13); Vesicle trafficking > ER export trafficking > protein cargo receptor activities (11); Vesicle trafficking > ER export trafficking > vesicle tethering (7)

Vesicle trafficking > ER export trafficking > Coat protein II (COPII) coatomer machinery (13):
- LOC18031551 (GTP-binding protein SAR1A)
- LOC18033324 (protein transport protein SEC23)
- LOC18033363 (protein transport protein SEC23)
- LOC18036042 (protein transport protein SEC13 homolog B)
- LOC18042080 (protein transport protein Sec24-like At4g32640)
- LOC18042958 (GTP-binding protein SAR1A)
- LOC18043739 (protein transport protein SEC31 homolog B)
- LOC18046922 (protein transport protein SEC23)
- LOC18047305 (protein transport protein SEC16B homolog)
- LOC18050081 (GTP-binding protein SAR1A)
- LOC18050560 (protein transport protein SEC13 homolog B)
- LOC18053303 (SEC12-like protein 2)
- LOC18054874 (protein transport protein Sec24-like At3g07100)

Vesicle trafficking > ER export trafficking > protein cargo receptor activities (11):
LOC18031454 LOC18042271 LOC18031189 LOC18049068 LOC18052226 LOC18055159 LOC18045820 LOC18044609 LOC18042818 LOC18049320 LOC18039011

Vesicle trafficking > ER export trafficking > vesicle tethering (7):
LOC18054251, LOC18032904, LOC18054684, Ciclev10023954m.g, LOC18039234, LOC18042602, LOC18049686
